Organism: Kitasatospora cheerisanensis KCTC 2395. Proteins placed by automatic annotation (unreviewed entries).

Sub-pathway: UMP from uracil
Step 1 of 1: uracil phosphoribosyltransferase (EC 2.4.2.9). Genes: upp (KCH_37850, A0A066YVH5)
  UMP + diphosphate = 5-phospho-alpha-D-ribose 1-diphosphate + uracil [RHEA:13017]

Pathway: UMP biosynthesis via salvage pathway (pyrimidine metabolism) in Kitasatospora cheerisanensis KCTC 2395.
